Organism: Panicum hallii
Source: MapMan bin assignment (PLAZA 5.0)

Tryptophan N-monooxygenase (2):
Pahal.4G106600, Pahal.4G179200

MapMan bin: Clade-specific metabolism > Brassicaceae > glucosinolate biosynthesis > benzenic and indolic core structure
Identifier: 30.1.1.6
Parent bin: Clade-specific metabolism > Brassicaceae > glucosinolate biosynthesis
Child terms with annotated genes: Clade-specific metabolism > Brassicaceae > glucosinolate biosynthesis > benzenic and indolic core structure > tryptophan N-monooxygenase (2)
